Pathway: Galactose metabolism - Zalophus californianus (California sea lion)
KEGG pathway zca00052
Organism: Zalophus californianus (California sea lion) (Eukaryotes > Animals > Mammals > Carnivora)
Projected from a reference pathway through KEGG orthologs, so not all of it need apply to this organism.
Class: Metabolism > Carbohydrate metabolism

[Galactose degradation, Leloir pathway, galactose => alpha-D-glucose-1P (module M00632, complete in this genome)]
Step 1: D-Galactose <=> alpha-D-Galactose (R10619, EC 5.1.3.3). Catalysed by aldose 1-epimerase: GALM (113937283).
Step 2: alpha-D-Galactose => alpha-D-Galactose 1-phosphate. ATP + alpha-D-Galactose <=> ADP + alpha-D-Galactose 1-phosphate (R01092, EC 2.7.1.6). Catalysed by galactokinase: GALK1 (113907935).
Step 3: alpha-D-Galactose 1-phosphate + UDP-glucose <=> UDP-alpha-D-galactose + D-Glucose 1-phosphate. UDP-glucose + alpha-D-Galactose 1-phosphate <=> D-Glucose 1-phosphate + UDP-alpha-D-galactose (R00955, EC 2.7.7.12). Catalysed by UDPglucose--hexose-1-phosphate uridylyltransferase: 113911319, GALT (113934529).
Step 4: UDP-alpha-D-galactose <=> UDP-glucose. UDP-glucose <=> UDP-alpha-D-galactose (R00291, EC 5.1.3.2). Catalysed by UDP-glucose 4-epimerase: GALE (113912689).

[Further reactions]
  D-Galactose <=> Galactitol. D-Galactose + NADH + H+ <=> Galactitol + NAD+ (R01093, EC 1.1.1.21). Catalysed by aldehyde reductase: AKR1B1 (113911715), 113916270.
  D-Tagatose 6-phosphate <=> D-Tagatose 1,6-bisphosphate. D-Tagatose 6-phosphate + ATP <=> D-Tagatose 1,6-bisphosphate + ADP (R03236, EC 2.7.1.11). Catalysed by 6-phosphofructokinase 1: PFKL (113918156), PFKM (113921715), PFKP (113922984).
  D-Tagatose 6-phosphate <=> D-Tagatose 1,6-bisphosphate. CTP + D-Tagatose 6-phosphate <=> CDP + D-Tagatose 1,6-bisphosphate (R03237, EC 2.7.1.11). Catalysed by 6-phosphofructokinase 1: PFKL, PFKM, PFKP.
  D-Tagatose 6-phosphate <=> D-Tagatose 1,6-bisphosphate. UTP + D-Tagatose 6-phosphate <=> UDP + D-Tagatose 1,6-bisphosphate (R03238, EC 2.7.1.11). Catalysed by 6-phosphofructokinase 1: PFKL, PFKM, PFKP.
  D-Tagatose 6-phosphate <=> D-Tagatose 1,6-bisphosphate. ITP + D-Tagatose 6-phosphate <=> IDP + D-Tagatose 1,6-bisphosphate (R03239, EC 2.7.1.11). Catalysed by 6-phosphofructokinase 1: PFKL, PFKM, PFKP.
  D-Galactose <=> Galactitol. D-Galactose + NADPH + H+ <=> Galactitol + NADP+ (R01095, EC 1.1.1.21). Catalysed by aldehyde reductase: AKR1B1, 113916270.
  UDP-alpha-D-galactose => Lactose. UDP-alpha-D-galactose + D-Glucose <=> UDP + Lactose (R00503, EC 2.4.1.22). Catalysed by alpha-lactalbumin: LALBA (113922685); beta-1,4-galactosyltransferase 1: B4GALT1 (113934251); beta-1,4-galactosyltransferase 2: B4GALT2 (113932173).
  Lactose => alpha-D-Glucose + D-Galactose. Lactose + H2O <=> alpha-D-Glucose + D-Galactose (R01678, EC 3.2.1.108, 3.2.1.23). Catalysed by lactase-phlorizin hydrolase: LCT (113920630); beta-galactosidase: GLB1 (113916604).
  alpha-D-Glucose <=> alpha-D-Glucose 6-phosphate. ATP + alpha-D-Glucose <=> ADP + alpha-D-Glucose 6-phosphate (R01786, EC 2.7.1.1, 2.7.1.2). Catalysed by hexokinase: HK1 (113923473), HKDC1 (113923888), HK3 (113929631), HK2 (113937263); glucokinase: GCK (113911462).
  alpha-D-Glucose 6-phosphate <=> alpha-D-Glucose. alpha-D-Glucose 6-phosphate + H2O <=> alpha-D-Glucose + Orthophosphate (R01788, EC 3.1.3.9). Catalysed by glucose-6-phosphatase: G6PC1 (113908233), G6PC2 (113920140), G6PC3 (113939539).
  alpha-D-Galactosyl-(1->3)-1D-myo-inositol <=> D-Galactose + myo-Inositol. alpha-D-Galactosyl-(1->3)-1D-myo-inositol + H2O <=> myo-Inositol + D-Galactose (R01194, EC 3.2.1.22). Catalysed by alpha-galactosidase: GLA (113930656).
  Raffinose => Sucrose. Raffinose + H2O <=> D-Galactose + Sucrose (R01103, EC 3.2.1.22). Catalysed by alpha-galactosidase: GLA.
  Sucrose => D-Glucose + D-Fructose. Sucrose + H2O <=> D-Fructose + D-Glucose (R00801, EC 3.2.1.10, 3.2.1.20, 3.2.1.48). Catalysed by sucrase-isomaltase: SI (113917271); maltase-glucoamylase: MGAM2 (113911844), MGAM (113912001); lysosomal alpha-glucosidase: GAA (113939457); neutral alpha-glucosidase C: GANC (113909443).
  Melibiose => D-Galactose + D-Glucose. Melibiose + H2O <=> D-Galactose + D-Glucose (R01101, EC 3.2.1.22). Catalysed by alpha-galactosidase: GLA.
  Stachyose => D-Galactose + Raffinose. Stachyose + H2O <=> Raffinose + D-Galactose (R03634, EC 3.2.1.22). Catalysed by alpha-galactosidase: GLA.
  D-Gal alpha 1->6D-Gal alpha 1->6D-Glucose => Melibiose + D-Galactose. D-Gal alpha 1->6D-Gal alpha 1->6D-Glucose + H2O <=> D-Galactose + Melibiose (R05549, EC 3.2.1.22). Catalysed by alpha-galactosidase: GLA.
  D-Glucose 1-phosphate <=> UDP-glucose. UTP + D-Glucose 1-phosphate <=> Diphosphate + UDP-glucose (R00289, EC 2.7.7.9). Catalysed by UTP--glucose-1-phosphate uridylyltransferase: UGP2 (113937825).
  D-Glucose 1-phosphate <=> alpha-D-Glucose 6-phosphate (R00959, EC 5.4.2.2). Catalysed by phosphoglucomutase: PGM1 (113935386); phosphoglucomutase / phosphopentomutase: PGM2 (113925182).
  3-beta-D-Galactosyl-sn-glycerol <=> Glycerol + D-Galactose. 3-beta-D-Galactosyl-sn-glycerol + H2O <=> D-Galactose + Glycerol (R01104, EC 3.2.1.22). Catalysed by alpha-galactosidase: GLA.
  Epimelibiose <=> D-Mannose + D-Galactose. Epimelibiose + H2O <=> D-Mannose + D-Galactose (R01329, EC 3.2.1.22). Catalysed by alpha-galactosidase: GLA.
  Melibiitol <=> D-Sorbitol + D-Galactose. Melibiitol + H2O <=> D-Sorbitol + D-Galactose (R02926, EC 3.2.1.22). Catalysed by alpha-galactosidase: GLA.

[Modules complete in this genome]
  Galactose degradation, Leloir pathway, galactose => alpha-D-glucose-1P (M00632)
  UDP-Gal biosynthesis, Gal => UDP-Gal (M00554)
